Glutathione metabolism in Paenibacillus typhae

Class: Sulfur metabolism. Proteins placed by automatic annotation (unreviewed entries).

Member: glutathione gamma-glutamate hydrolase (EC 3.4.19.13); gamma-glutamyltransferase (EC 2.3.2.2). Genes: SAMN05216192_15226 (A0A1G9ECF8)
  an S-substituted glutathione + H2O = an S-substituted L-cysteinylglycine + L-glutamate [RHEA:59468]
  glutathione + H2O = L-cysteinylglycine + L-glutamate [RHEA:28807]
  an N-terminal (5-L-glutamyl)-[peptide] + an alpha-amino acid = 5-L-glutamyl amino acid + an N-terminal L-alpha-aminoacyl-[peptide] [RHEA:23904]
